4 hydroxyphenylacetate catabolism in Hydrocarboniphaga daqingensis CGMCC 1 7049
Subsystem of EMBL GEMs Hydrocarboniphaga daqingensis CGMCC 1 7049, a genome-scale metabolic model of Hydrocarboniphaga daqingensis CGMCC 1 7049. It holds 4 reactions and 1 gene.
The model file names no subsystems; reactions are grouped by the subsystem or pathway that their identifiers have in BiGG, VMH, KEGG or MetaCyc, so a group may be only a fragment of its pathway.

reaction | equation | compartment | EC | gene rule | PMID
4HOXPACMOF: 4 hydroxyphenylacetate 3 monooxygenase FADH2 | FADH2 + O2 + 4-Hydroxyphenylacetate => FAD + H2O + 3-4-Dihydroxyphenylacetate | cytosol | 1.14.14.9 | - | -
DHPDO: 3 4 dihydroxyphenylacetate 2 3 dioxygenase | O2 + 3-4-Dihydroxyphenylacetate => H+ + 2-Hydroxy-5-carboxymethylmuconate-Semialdehyde | cytosol | 1.13.11.15 | - | -
CMCMSAD: 4 carboxy 2 hydroxymuconate 6 semialdehyde dehydrogenase | H2O + NAD+ + 2-Hydroxy-5-carboxymethylmuconate-Semialdehyde => 2 H+ + NADH + 5-Carboxymethyl-2-hydroxymuconate | cytosol | 1.2.1.60 | - | -
OPTCCL: 5 carboxy 2 oxohept 3 enedioate decarboxylation | H+ + 5-Carboxy-2-oxohept-3-enedioate => CO2 + 2-Hydroxyhepta-2-4-dienedioate | cytosol | - | WP_072898667.1 | -